Organism: Corynebacterium glaucum. Proteins placed by automatic annotation (unreviewed entries).

Sub-pathway: 5-phospho-alpha-D-ribose 1-diphosphate from D-ribose 5-phosphate (route I)
Step 1 of 1: ribose-phosphate diphosphokinase (EC 2.7.6.1). Genes: prs (CGLAU_04190, A0A1Q2HVF2)
  D-ribose 5-phosphate + ATP = 5-phospho-alpha-D-ribose 1-diphosphate + AMP + H(+) [RHEA:15609]

Pathway: 5-phospho-alpha-D-ribose 1-diphosphate biosynthesis (metabolic intermediate biosynthesis) in Corynebacterium glaucum.
